L-threonine biosynthesis in Aurantiacibacter zhengii

Class: Amino-acid biosynthesis. Proteins placed by automatic annotation (unreviewed entries).

Sub-pathway: L-threonine from L-aspartate
Step 1 of 5: aspartate kinase (EC 2.7.2.4). Genes: D2V07_15860 (A0A418NPN6)
  L-aspartate + ATP = 4-phospho-L-aspartate + ADP [RHEA:23776]
Step 2 of 5: aspartate-semialdehyde dehydrogenase (EC 1.2.1.11). Genes: asd (D2V07_02110, A0A418NWT6)
  L-aspartate 4-semialdehyde + phosphate + NADP(+) = 4-phospho-L-aspartate + NADPH + H(+) [RHEA:24284]
Step 4 of 5: homoserine kinase (EC 2.7.1.39). Genes: thrB (D2V07_06115, A0A418NVA1)
  L-homoserine + ATP = O-phospho-L-homoserine + ADP + H(+) [RHEA:13985]
Step 5 of 5: threonine synthase (EC 4.2.3.1). Genes: D2V07_03525 (A0A418NXS0)
  O-phospho-L-homoserine + H2O = L-threonine + phosphate [RHEA:10840]

Not placed at a step:
Other members. Genes: D2V07_08030 (A0A418NT97)
